Exopolysaccharide biosynthesis - Vibrio alfacsensis
KEGG pathway vaf00543
Organism: Vibrio alfacsensis (Prokaryotes > Bacteria > other Gammaproteobacteria > Vibrio)
Derived from the reference map by orthology, which does not show that the pathway is active here.
Class: Metabolism > Glycan biosynthesis and metabolism

Genes
* D1115_01180: serine O-acetyltransferase [K00640; EC 2.3.1.30]
